EMBL GEMs Lactobacillus collinoides DSM 20515 JCM 1123: Transport, Inner Membrane
Organism: Lactobacillus collinoides DSM 20515 JCM 1123
102 reactions and 37 genes.
The model file names no subsystems; reactions are grouped by the subsystem or pathway that their identifiers have in BiGG, VMH, KEGG or MetaCyc, so a group may be only a fragment of its pathway.

1. 1,2 diacylglycerol transport via flipping (periplasm to cytoplasm, n-C12:0) (12DGR120tipp)
   1,2-Diacyl-sn-glycerol (didodecanoyl, n-C12:0) [periplasm] => 1,2-Diacyl-sn-glycerol (didodecanoyl, n-C12:0) [cytosol]

2. 1,2 diacylglycerol transport via flipping (periplasm to cytoplasm, n-C14:0) (12DGR140tipp)
   1,2-Diacyl-sn-glycerol (ditetradecanoyl, n-C14:0) [periplasm] => 1,2-Diacyl-sn-glycerol (ditetradecanoyl, n-C14:0) [cytosol]

3. 1,2 diacylglycerol transport via flipping (periplasm to cytoplasm, n-C14:1) (12DGR141tipp)
   1,2-Diacyl-sn-glycerol (ditetradec-7-enoyl, n-C14:1) [periplasm] => 1,2-Diacyl-sn-glycerol (ditetradec-7-enoyl, n-C14:1) [cytosol]

4. 1,2 diacylglycerol transport via flipping (periplasm to cytoplasm, n-C16:0) (12DGR160tipp)
   1,2-Diacyl-sn-glycerol (dihexadecanoyl, n-C16:0) [periplasm] => 1,2-Diacyl-sn-glycerol (dihexadecanoyl, n-C16:0) [cytosol]

5. 1,2 diacylglycerol transport via flipping (periplasm to cytoplasm, n-C16:1) (12DGR161tipp)
   1,2-Diacyl-sn-glycerol (dihexadec-9-enoyl, n-C16:1) [periplasm] => 1,2-Diacyl-sn-glycerol (dihexadec-9-enoyl, n-C16:1) [cytosol]

6. 1,2 diacylglycerol transport via flipping (periplasm to cytoplasm, n-C18:0) (12DGR180tipp)
   1,2-Diacyl-sn-glycerol (dioctadecanoyl, n-C18:0) [periplasm] => 1,2-Diacyl-sn-glycerol (dioctadecanoyl, n-C18:0) [cytosol]

7. 1,2 diacylglycerol transport via flipping (periplasm to cytoplasm, n-C18:1) (12DGR181tipp)
   1,2-Diacyl-sn-glycerol (dioctadec-11-enoyl, n-C18:1) [periplasm] => 1,2-Diacyl-sn-glycerol (dioctadec-11-enoyl, n-C18:1) [cytosol]

8. (R)-Propane-1,2-diol facilitated transport (periplasm) (12PPDRtpp)
   (R)-Propane-1,2-diol [periplasm] <=> (R)-Propane-1,2-diol [cytosol]

9. 1,3-propanediol transporter (facilitated diffusion, periplasm) (13PPDtpp)
   1,3-Propanediol [periplasm] <=> 1,3-Propanediol [cytosol]

10. 2-Acyl-sn-glycero-3-phosphoethanolamine (n-C12:0) transporter via facilitated diffusion (periplasm) (2AGPE120tipp)
   2-Acyl-sn-glycero-3-phosphoethanolamine (n-C12:0) [periplasm] => 2-Acyl-sn-glycero-3-phosphoethanolamine (n-C12:0) [cytosol]

11. 2-Acyl-sn-glycero-3-phosphoethanolamine (n-C14:0) transporter via facilitated diffusion (periplasm) (2AGPE140tipp)
   2-Acyl-sn-glycero-3-phosphoethanolamine (n-C14:0) [periplasm] => 2-Acyl-sn-glycero-3-phosphoethanolamine (n-C14:0) [cytosol]

12. 2-Acyl-sn-glycero-3-phosphoethanolamine (n-C14:1) transporter via facilitated diffusion (periplasm) (2AGPE141tipp)
   2-Acyl-sn-glycero-3-phosphoethanolamine (n-C14:1) [periplasm] => 2-Acyl-sn-glycero-3-phosphoethanolamine (n-C14:1) [cytosol]

13. 2-Acyl-sn-glycero-3-phosphoethanolamine (n-C16:0) transporter via facilitated diffusion (periplasm) (2AGPE160tipp)
   2-Acyl-sn-glycero-3-phosphoethanolamine (n-C16:0) [periplasm] => 2-Acyl-sn-glycero-3-phosphoethanolamine (n-C16:0) [cytosol]

14. 2-Acyl-sn-glycero-3-phosphoethanolamine (n-C16:1) transporter via facilitated diffusion (periplasm) (2AGPE161tipp)
   2-Acyl-sn-glycero-3-phosphoethanolamine (n-C16:1) [periplasm] => 2-Acyl-sn-glycero-3-phosphoethanolamine (n-C16:1) [cytosol]

15. 2-Acyl-sn-glycero-3-phosphoethanolamine (n-C18:0) transporter via facilitated diffusion (periplasm) (2AGPE180tipp)
   2-Acyl-sn-glycero-3-phosphoethanolamine (n-C18:0) [periplasm] => 2-Acyl-sn-glycero-3-phosphoethanolamine (n-C18:0) [cytosol]

16. 2-Acyl-sn-glycero-3-phosphoethanolamine (n-C18:1) transporter via facilitated diffusion (periplasm) (2AGPE181tipp)
   2-Acyl-sn-glycero-3-phosphoethanolamine (n-C18:1) [periplasm] => 2-Acyl-sn-glycero-3-phosphoethanolamine (n-C18:1) [cytosol]

17. 2-Acyl-sn-glycero-3-phosphoglycerol (n-C12:0) transporter via facilitated diffusion (periplasm) (2AGPG120tipp)
   2-Acyl-sn-glycero-3-phosphoglycerol (n-C12:0) [periplasm] => 2-Acyl-sn-glycero-3-phosphoglycerol (n-C12:0) [cytosol]

18. 2-Acyl-sn-glycero-3-phosphoglycerol (n-C14:0) transporter via facilitated diffusion (periplasm) (2AGPG140tipp)
   2-Acyl-sn-glycero-3-phosphoglycerol (n-C14:0) [periplasm] => 2-Acyl-sn-glycero-3-phosphoglycerol (n-C14:0) [cytosol]

19. 2-Acyl-sn-glycero-3-phosphoglycerol (n-C16:0) transporter via facilitated diffusion (periplasm) (2AGPG160tipp)
   2-Acyl-sn-glycero-3-phosphoglycerol (n-C16:0) [periplasm] => 2-Acyl-sn-glycero-3-phosphoglycerol (n-C16:0) [cytosol]

20. 2-Acyl-sn-glycero-3-phosphoglycerol (n-C16:1) transporter via facilitated diffusion (periplasm) (2AGPG161tipp)
   2-Acyl-sn-glycero-3-phosphoglycerol (n-C16:1) [periplasm] => 2-Acyl-sn-glycero-3-phosphoglycerol (n-C16:1) [cytosol]

21. 2-Acyl-sn-glycero-3-phosphoglycerol (n-C18:0) transporter via facilitated diffusion (periplasm) (2AGPG180tipp)
   2-Acyl-sn-glycero-3-phosphoglycerol (n-C18:0) [periplasm] => 2-Acyl-sn-glycero-3-phosphoglycerol (n-C18:0) [cytosol]

22. 2-Acyl-sn-glycero-3-phosphoglycerol (n-C18:1) transporter via facilitated diffusion (periplasm) (2AGPG181tipp)
   2-Acyl-sn-glycero-3-phosphoglycerol (n-C18:1) [periplasm] => 2-Acyl-sn-glycero-3-phosphoglycerol (n-C18:1) [cytosol]

23. 3,4DHBZ1t LPAREN pp RPAREN (3_4DHBZ1t_pp)
   H+ [periplasm] + 3,4-Dihydroxybenzoate [periplasm] <=> H+ [cytosol] + 3,4-Dihydroxybenzoate [cytosol]
   Genes: WP_056996971.1

24. N-acetylmuramate transport via PEP:Pyr PTS (periplasm) (ACMUMptspp)
   Phosphoenolpyruvate [cytosol] + N-Acetylmuramate [periplasm] => N-acetylmuramate 6-phosphate [cytosol] + Pyruvate [cytosol]

25. 2-oxoglutarate reversible transport via symport (periplasm) (AKGt2rpp)
   2-Oxoglutarate [periplasm] + H+ [periplasm] <=> 2-Oxoglutarate [cytosol] + H+ [cytosol]
   Genes: WP_054760971.1

26. L-alanine transport in via proton symport (periplasm) (ALAt2pp)
   L-Alanine [periplasm] + H+ [periplasm] => L-Alanine [cytosol] + H+ [cytosol]
   Genes: WP_056996037.1 or WP_056996487.1

27. L-aspartate transport in via proton symport (periplasm) (ASPt2pp)
   L-Aspartate [periplasm] + H+ [periplasm] => L-Aspartate [cytosol] + H+ [cytosol]
   Genes: WP_056997005.1 or WP_056997086.1

28. Beta-alanine transport in via proton symport (periplasm) (BALAt2pp)
   Beta-Alanine [periplasm] + H+ [periplasm] => Beta-Alanine [cytosol] + H+ [cytosol]
   Genes: WP_056996037.1 or WP_056996487.1

29. Benzyl alcohol transport in via proton symport (periplasm) (BZALCt2pp)
   H+ [periplasm] + Benzyl alcohol [periplasm] => H+ [cytosol] + Benzyl alcohol [cytosol]

30. Calcium transport via ABC system (periplasm) (CA2abcpp), EC 3.6.3.8
   ATP [cytosol] + H2O [cytosol] + Calcium [periplasm] => ADP [cytosol] + Calcium [cytosol] + H+ [cytosol] + Phosphate [cytosol]
   Genes: WP_054759223.1 or WP_056996890.1

31. Catechol transport via diffusion   periplasm (CATECHOLtpp)
   Catechol [periplasm] <=> Catechol [cytosol]

32. Cellobiose transport via PEPPyr PTS (CELBpts)
   Phosphoenolpyruvate [cytosol] + Cellobiose [extracellular space] => Pyruvate [cytosol] + 6pgg c [cytosol]

33. CITt kt (CITt_kt)
   Citrate [periplasm] + H+ [periplasm] => Citrate [cytosol] + H+ [cytosol]
   Genes: WP_054759015.1

34. L-carnitine outward transport (H+ antiport) (CRNt2rpp)
   L-Carnitine [periplasm] + H+ [periplasm] <=> L-Carnitine [cytosol] + H+ [cytosol]

35. Carnitine/butyrobetaine antiporter (periplasm) (CRNt7pp)
   Gamma-butyrobetaine [cytosol] + L-Carnitine [periplasm] => L-Carnitine [cytosol] + Gamma-butyrobetaine [periplasm]

36. D-alanine transport in via proton symport (periplasm) (DALAt2pp)
   D-Alanine [periplasm] + H+ [periplasm] => D-Alanine [cytosol] + H+ [cytosol]
   Genes: WP_056996037.1 or WP_056996487.1

37. Deoxy D ribose transport via proton symport periplasm (DRIBtpp)
   H+ [periplasm] + Deoxyribose [periplasm] <=> H+ [cytosol] + Deoxyribose [cytosol]
   Genes: WP_056996586.1

38. D-serine transport in via proton symport (periplasm) (DSERt2pp)
   H+ [periplasm] + D-Serine [periplasm] => H+ [cytosol] + D-Serine [cytosol]
   Genes: WP_056996037.1 or WP_056996487.1

39. Sn-glycerol-3-phosphoglycerol transport via ABC system (periplasm) (G3PGabcpp)
   ATP [cytosol] + H2O [cytosol] + Glycerophosphoglycerol [periplasm] => ADP [cytosol] + Glycerophosphoglycerol [cytosol] + H+ [cytosol] + Phosphate [cytosol]

40. D-galacturonate transport via proton symport, reversible (periplasm) (GALURt2rpp)
   D-Galacturonate [periplasm] + H+ [periplasm] <=> D-Galacturonate [cytosol] + H+ [cytosol]
   Genes: WP_056996621.1

41. D-glucuronate transport via proton symport, reversible (periplasm) (GLCURt2rpp)
   D-Glucuronate [periplasm] + H+ [periplasm] <=> D-Glucuronate [cytosol] + H+ [cytosol]
   Genes: WP_056996621.1

42. 4-aminobutyrate/glutamate antiport (periplasm) (GLUABUTt7pp)
   4-Aminobutanoate [cytosol] + L-Glutamate [periplasm] <=> L-Glutamate [cytosol] + 4-Aminobutanoate [periplasm]
   Genes: WP_082620381.1

43. L-glutamate transport via proton symport, reversible (periplasm) (GLUt2rpp)
   L-Glutamate [periplasm] + H+ [periplasm] <=> L-Glutamate [cytosol] + H+ [cytosol]
   Genes: WP_056997005.1 or WP_056997086.1

44. Glycerol transport via channel (periplasm) (GLYCtpp)
   Glycerol [cytosol] <=> Glycerol [periplasm]
   Genes: none (spontaneous)

45. Glycine transport in via proton symport (periplasm) (GLYt2pp)
   Glycine [periplasm] + H+ [periplasm] => Glycine [cytosol] + H+ [cytosol]
   Genes: WP_056996037.1 or WP_056996487.1

46. Guanine transport in via proton symport (periplasm) (GUAt2pp)
   Guanine [periplasm] + H+ [periplasm] => Guanine [cytosol] + H+ [cytosol]
   Genes: WP_056996337.1

47. Guanine transport via diffusion (periplasm) (GUAtpp)
   Guanine [periplasm] <=> Guanine [cytosol]

48. H2O transport via diffusion (periplasm) (H2Otpp)
   H2O [periplasm] <=> H2O [cytosol]
   Genes: WP_082620396.1 (can also be spontaneous)

49. L-histidine transport via ABC system (periplasm) (HISabcpp), EC 3.6.3.21
   ATP [cytosol] + H2O [cytosol] + L-Histidine [periplasm] => ADP [cytosol] + H+ [cytosol] + L-Histidine [cytosol] + Phosphate [cytosol]
   Genes: WP_056996491.1 and WP_056997148.1

50. Hypoxanthine transport in via proton symport (periplasm) (HXANt2pp)
   H+ [periplasm] + Hypoxanthine [periplasm] => H+ [cytosol] + Hypoxanthine [cytosol]
   Genes: WP_056996337.1

51. Hypoxanthine transport (periplasm) (HYXNtpp)
   Hypoxanthine [periplasm] <=> Hypoxanthine [cytosol]

52. S-methylmethionine permease (periplasm) (MMETt2pp)
   H+ [periplasm] + S-Methyl-L-methionine [periplasm] => H+ [cytosol] + S-Methyl-L-methionine [cytosol]
   Genes: WP_056996397.1

53. Phosphatidate transport via ABC system (n-C12:0, periplasm) (PA120abcpp)
   ATP [cytosol] + H2O [cytosol] + 1,2-didodecanoyl-sn-glycerol 3-phosphate [cytosol] => ADP [cytosol] + H+ [cytosol] + Phosphate [cytosol] + 1,2-didodecanoyl-sn-glycerol 3-phosphate [periplasm]
   Genes: WP_056995938.1 or WP_056996591.1

54. Phosphatidate transport via ABC system (n-C14:0, periplasm) (PA140abcpp)
   ATP [cytosol] + H2O [cytosol] + 1,2-ditetradecanoyl-sn-glycerol 3-phosphate [cytosol] => ADP [cytosol] + H+ [cytosol] + Phosphate [cytosol] + 1,2-ditetradecanoyl-sn-glycerol 3-phosphate [periplasm]
   Genes: WP_056995938.1 or WP_056996591.1

55. Phosphatidate transport via ABC system (n-C14:1, periplasm) (PA141abcpp)
   ATP [cytosol] + H2O [cytosol] + 1,2-ditetradec-7-enoyl-sn-glycerol 3-phosphate [cytosol] => ADP [cytosol] + H+ [cytosol] + Phosphate [cytosol] + 1,2-ditetradec-7-enoyl-sn-glycerol 3-phosphate [periplasm]
   Genes: WP_056995938.1 or WP_056996591.1

56. Phosphatidate transport via ABC system (n-C16:0, periplasm) (PA160abcpp)
   ATP [cytosol] + H2O [cytosol] + 1,2-dihexadecanoyl-sn-glycerol 3-phosphate [cytosol] => ADP [cytosol] + H+ [cytosol] + Phosphate [cytosol] + 1,2-dihexadecanoyl-sn-glycerol 3-phosphate [periplasm]
   Genes: WP_056995938.1 or WP_056996591.1

57. Phosphatidate transport via ABC system (n-C16:1, periplasm) (PA161abcpp)
   ATP [cytosol] + H2O [cytosol] + 1,2-dihexadec-9-enoyl-sn-glycerol 3-phosphate [cytosol] => ADP [cytosol] + H+ [cytosol] + Phosphate [cytosol] + 1,2-dihexadec-9-enoyl-sn-glycerol 3-phosphate [periplasm]
   Genes: WP_056995938.1 or WP_056996591.1

58. Phosphatidate transport via ABC system (n-C18:0, periplasm) (PA180abcpp)
   ATP [cytosol] + H2O [cytosol] + 1,2-dioctadecanoyl-sn-glycerol 3-phosphate [cytosol] => ADP [cytosol] + H+ [cytosol] + Phosphate [cytosol] + 1,2-dioctadecanoyl-sn-glycerol 3-phosphate [periplasm]
   Genes: WP_056995938.1 or WP_056996591.1

59. Phosphatidate transport via ABC system (n-C18:1, periplasm) (PA181abcpp)
   ATP [cytosol] + H2O [cytosol] + 1,2-dioctadec-11-enoyl-sn-glycerol 3-phosphate [cytosol] => ADP [cytosol] + H+ [cytosol] + Phosphate [cytosol] + 1,2-dioctadec-11-enoyl-sn-glycerol 3-phosphate [periplasm]
   Genes: WP_056995938.1 or WP_056996591.1

60. Phosphatidylethanolamine transport via ABC system (n-C12:0, periplasm) (PE120abcpp)
   ATP [cytosol] + H2O [cytosol] + Phosphatidylethanolamine (didodecanoyl, n-C12:0) [cytosol] => ADP [cytosol] + H+ [cytosol] + Phosphate [cytosol] + Phosphatidylethanolamine (didodecanoyl, n-C12:0) [periplasm]
   Genes: WP_056995938.1 or WP_056996591.1

61. Phosphatidylethanolamine transport via ABC system (n-C14:0, periplasm) (PE140abcpp)
   ATP [cytosol] + H2O [cytosol] + Phosphatidylethanolamine (ditetradecanoyl, n-C14:0) [cytosol] => ADP [cytosol] + H+ [cytosol] + Phosphate [cytosol] + Phosphatidylethanolamine (ditetradecanoyl, n-C14:0) [periplasm]
   Genes: WP_056995938.1 or WP_056996591.1

62. Phosphatidylethanolamine transport via ABC system (n-C14:1, periplasm) (PE141abcpp)
   ATP [cytosol] + H2O [cytosol] + Phosphatidylethanolamine (ditetradec-7-enoyl, n-C14:1) [cytosol] => ADP [cytosol] + H+ [cytosol] + Phosphate [cytosol] + Phosphatidylethanolamine (ditetradec-7-enoyl, n-C14:1) [periplasm]
   Genes: WP_056995938.1 or WP_056996591.1

63. Phosphatidylethanolamine transport via ABC system (n-C16:0, periplasm) (PE160abcpp)
   ATP [cytosol] + H2O [cytosol] + Phosphatidylethanolamine (dihexadecanoyl, n-C16:0) [cytosol] => ADP [cytosol] + H+ [cytosol] + Phosphate [cytosol] + Phosphatidylethanolamine (dihexadecanoyl, n-C16:0) [periplasm]
   Genes: WP_056995938.1 or WP_056996591.1

64. Phosphatidylethanolamine transport via ABC system (n-C16:1, periplasm) (PE161abcpp)
   ATP [cytosol] + H2O [cytosol] + Phosphatidylethanolamine (dihexadec-9enoyl, n-C16:1) [cytosol] => ADP [cytosol] + H+ [cytosol] + Phosphate [cytosol] + Phosphatidylethanolamine (dihexadec-9enoyl, n-C16:1) [periplasm]
   Genes: WP_056995938.1 or WP_056996591.1

65. Phosphatidylethanolamine transport via ABC system (n-C18:0, periplasm) (PE180abcpp)
   ATP [cytosol] + H2O [cytosol] + Phosphatidylethanolamine (dioctadecanoyl, n-C18:0) [cytosol] => ADP [cytosol] + H+ [cytosol] + Phosphate [cytosol] + Phosphatidylethanolamine (dioctadecanoyl, n-C18:0) [periplasm]
   Genes: WP_056995938.1 or WP_056996591.1

66. Phosphatidylethanolamine transport via ABC system (n-C18:1, periplasm) (PE181abcpp)
   ATP [cytosol] + H2O [cytosol] + Phosphatidylethanolamine (dioctadec-11-enoyl, n-C18:1) [cytosol] => ADP [cytosol] + H+ [cytosol] + Phosphate [cytosol] + Phosphatidylethanolamine (dioctadec-11-enoyl, n-C18:1) [periplasm]
   Genes: WP_056995938.1 or WP_056996591.1

67. Phosphatidylglycerol transport via ABC system (n-C12:0, periplasm) (PG120abcpp)
   ATP [cytosol] + H2O [cytosol] + Phosphatidylglycerol (didodecanoyl, n-C12:0) [cytosol] => ADP [cytosol] + H+ [cytosol] + Phosphate [cytosol] + Phosphatidylglycerol (didodecanoyl, n-C12:0) [periplasm]
   Genes: WP_056995938.1 or WP_056996591.1

68. Phosphatidylglycerol transport via ABC system (n-C14:0, periplasm) (PG140abcpp)
   ATP [cytosol] + H2O [cytosol] + Phosphatidylglycerol (ditetradecanoyl, n-C14:0) [cytosol] => ADP [cytosol] + H+ [cytosol] + Phosphate [cytosol] + Phosphatidylglycerol (ditetradecanoyl, n-C14:0) [periplasm]
   Genes: WP_056995938.1 or WP_056996591.1

69. Phosphatidylglycerol transport via ABC system (n-C16:0, periplasm) (PG160abcpp)
   ATP [cytosol] + H2O [cytosol] + Phosphatidylglycerol (dihexadecanoyl, n-C16:0) [cytosol] => ADP [cytosol] + H+ [cytosol] + Phosphate [cytosol] + Phosphatidylglycerol (dihexadecanoyl, n-C16:0) [periplasm]
   Genes: WP_056995938.1 or WP_056996591.1

70. Phosphatidylglycerol transport via ABC system (n-C16:1, periplasm) (PG161abcpp)
   ATP [cytosol] + H2O [cytosol] + Phosphatidylglycerol (dihexadec-9-enoyl, n-C16:1) [cytosol] => ADP [cytosol] + H+ [cytosol] + Phosphate [cytosol] + Phosphatidylglycerol (dihexadec-9-enoyl, n-C16:1) [periplasm]
   Genes: WP_056995938.1 or WP_056996591.1

71. Phosphatidylglycerol transport via ABC system (n-C18:0, periplasm) (PG180abcpp)
   ATP [cytosol] + H2O [cytosol] + Phosphatidylglycerol (dioctadecanoyl, n-C18:0) [cytosol] => ADP [cytosol] + H+ [cytosol] + Phosphate [cytosol] + Phosphatidylglycerol (dioctadecanoyl, n-C18:0) [periplasm]
   Genes: WP_056995938.1 or WP_056996591.1

72. Phosphatidylglycerol transport via ABC system (n-C18:1, periplasm) (PG181abcpp)
   ATP [cytosol] + H2O [cytosol] + Phosphatidylglycerol (dioctadec-11-enoyl, n-C18:1) [cytosol] => ADP [cytosol] + H+ [cytosol] + Phosphate [cytosol] + Phosphatidylglycerol (dioctadec-11-enoyl, n-C18:1) [periplasm]
   Genes: WP_056995938.1 or WP_056996591.1

73. Phosphatidylglycerophosphate transport via ABC system (n-C12:0, periplasm) (PGP120abcpp)
   ATP [cytosol] + H2O [cytosol] + Phosphatidylglycerophosphate (didodecanoyl, n-C12:0) [cytosol] => ADP [cytosol] + H+ [cytosol] + Phosphate [cytosol] + Phosphatidylglycerophosphate (didodecanoyl, n-C12:0) [periplasm]
   Genes: WP_056995938.1 or WP_056996591.1

74. Phosphatidylglycerophosphate transport via ABC system (n-C14:0, periplasm) (PGP140abcpp)
   ATP [cytosol] + H2O [cytosol] + Phosphatidylglycerophosphate (ditetradecanoyl, n-C14:0) [cytosol] => ADP [cytosol] + H+ [cytosol] + Phosphate [cytosol] + Phosphatidylglycerophosphate (ditetradecanoyl, n-C14:0) [periplasm]
   Genes: WP_056995938.1 or WP_056996591.1

75. Phosphatidylglycerophosphate transport via ABC system (n-C16:0, periplasm) (PGP160abcpp)
   ATP [cytosol] + H2O [cytosol] + Phosphatidylglycerophosphate (dihexadecanoyl, n-C16:0) [cytosol] => ADP [cytosol] + H+ [cytosol] + Phosphate [cytosol] + Phosphatidylglycerophosphate (dihexadecanoyl, n-C16:0) [periplasm]
   Genes: WP_056995938.1 or WP_056996591.1

76. Phosphatidylglycerophosphate transport via ABC system (n-C16:1, periplasm) (PGP161abcpp)
   ATP [cytosol] + H2O [cytosol] + Phosphatidylglycerophosphate (dihexadec-9-enoyl, n-C16:1) [cytosol] => ADP [cytosol] + H+ [cytosol] + Phosphate [cytosol] + Phosphatidylglycerophosphate (dihexadec-9-enoyl, n-C16:1) [periplasm]
   Genes: WP_056995938.1 or WP_056996591.1

77. Phosphatidylglycerophosphate transport via ABC system (n-C18:0, periplasm) (PGP180abcpp)
   ATP [cytosol] + H2O [cytosol] + Phosphatidylglycerophosphate (dioctadecanoyl, n-C18:0) [cytosol] => ADP [cytosol] + H+ [cytosol] + Phosphate [cytosol] + Phosphatidylglycerophosphate (dioctadecanoyl, n-C18:0) [periplasm]
   Genes: WP_056995938.1 or WP_056996591.1

78. Phosphatidylglycerophosphate transport via ABC system (n-C18:1, periplasm) (PGP181abcpp)
   ATP [cytosol] + H2O [cytosol] + Phosphatidylglycerophosphate (dioctadec-11-enoyl, n-C18:1) [cytosol] => ADP [cytosol] + H+ [cytosol] + Phosphate [cytosol] + Phosphatidylglycerophosphate (dioctadec-11-enoyl, n-C18:1) [periplasm]
   Genes: WP_056995938.1 or WP_056996591.1

79. Phosphate transport in via three Na+ symporter (periplasm) (PIt7ipp)
   3 Sodium [periplasm] + Phosphate [periplasm] => 3 Sodium [cytosol] + Phosphate [cytosol]

80. Putrescine transport via ABC system (periplasm) (PTRCabcpp), EC 3.6.3.31
   ATP [cytosol] + H2O [cytosol] + Putrescine [periplasm] => ADP [cytosol] + H+ [cytosol] + Phosphate [cytosol] + Putrescine [cytosol]
   Genes: WP_054761789.1

81. Shikimate transport in via proton symport (periplasm) (SKMt2pp)
   H+ [periplasm] + Shikimate [periplasm] => H+ [cytosol] + Shikimate [cytosol]
   Genes: WP_054758825.1

82. Spermidine transport out via proton antiport (periplasm) (SPMDt3pp)
   Spermidine [cytosol] + H+ [periplasm] => H+ [cytosol] + Spermidine [periplasm]
   Genes: WP_054760406.1 and WP_056996618.1

83. D-xylose transport in via proton symport (periplasm) (XYLt2pp)
   H+ [periplasm] + D-Xylose [periplasm] => H+ [cytosol] + D-Xylose [cytosol]
   Genes: WP_056996952.1

84. L-xylulose transport in via proton symport (periplasm) (XYLUt2pp)
   H+ [periplasm] + L-Xylulose [periplasm] => H+ [cytosol] + L-Xylulose [cytosol]

85. L-arabinose transport via proton symport (periplasm) (ARBt2rpp)
   L-Arabinose [periplasm] + H+ [periplasm] <=> L-Arabinose [cytosol] + H+ [cytosol]

86. L-arabinose transport via proton antiport (periplasm) (ARBt3ipp)
   L-Arabinose [cytosol] + H+ [periplasm] => H+ [cytosol] + L-Arabinose [periplasm]
   Genes: WP_056997503.1

87. L-arginine transport via ABC system (periplasm) (ARGabcpp), EC 3.6.3.21
   ATP [cytosol] + H2O [cytosol] + L-Arginine [periplasm] => ADP [cytosol] + L-Arginine [cytosol] + H+ [cytosol] + Phosphate [cytosol]
   Genes: WP_056996491.1 and WP_056997148.1

88. L-arginine transport out via proton antiport (cytoplasm to periplasm) (ARGt3pp)
   L-Arginine [cytosol] + H+ [periplasm] => H+ [cytosol] + L-Arginine [periplasm]
   Genes: WP_056995973.1

89. L-cysteine export via ABC system (cytoplasm to periplasm) (CYSabc2pp), EC 3.6.3.21
   ATP [cytosol] + L-Cysteine [cytosol] + H2O [cytosol] => ADP [cytosol] + H+ [cytosol] + Phosphate [cytosol] + L-Cysteine [periplasm]
   Genes: WP_054760030.1 and WP_056997124.1

90. L-cysteine uptake via ABC system (periplasm) (CYSabcpp), EC 3.6.3.21
   ATP [cytosol] + H2O [cytosol] + L-Cysteine [periplasm] => ADP [cytosol] + L-Cysteine [cytosol] + H+ [cytosol] + Phosphate [cytosol]
   Genes: WP_054760264.1 and WP_054760718.1 and WP_054760983.1

91. L-cysteine export via facilitated transport (CYStpp)
   L-Cysteine [cytosol] => L-Cysteine [periplasm]
   Genes: WP_082620215.1

92. D-arabinose transport via ABC system (periplasm) (DARBabcpp)
   ATP [cytosol] + H2O [cytosol] + D Arabinose [periplasm] => ADP [cytosol] + H+ [cytosol] + Phosphate [cytosol] + D Arabinose [cytosol]

93. D-arabinose transport via proton antiport (periplasm) (DARBt3ipp)
   H+ [periplasm] + D Arabinose [cytosol] => H+ [cytosol] + D Arabinose [periplasm]
   Genes: WP_056997179.1 or WP_056997503.1

94. Glutathione export via ABC system (cytoplasm to periplasm) (GTHRDabc2pp)
   ATP [cytosol] + Reduced glutathione [cytosol] + H2O [cytosol] => ADP [cytosol] + H+ [cytosol] + Phosphate [cytosol] + Reduced glutathione [periplasm]
   Genes: WP_056996404.1 or (WP_054760030.1 and WP_056997124.1)

95. Reduced glutathione via ABC system (periplasm) (GTHRDabcpp)
   ATP [cytosol] + H2O [cytosol] + Reduced glutathione [periplasm] => ADP [cytosol] + Reduced glutathione [cytosol] + H+ [cytosol] + Phosphate [cytosol]

96. Lactose transport via proton aniport (periplasm) (LCTSt3ipp)
   Lactose [cytosol] + H+ [periplasm] => H+ [cytosol] + Lactose [periplasm]
   Genes: WP_056997503.1

97. Lactose transport via proton symport (periplasm) (LCTStpp)
   H+ [periplasm] + Lactose [periplasm] <=> H+ [cytosol] + Lactose [cytosol]
   Genes: WP_054759505.1

98. L-lysine transport via ABC system (periplasm) (LYSabcpp), EC 3.6.3.21
   ATP [cytosol] + H2O [cytosol] + L-Lysine [periplasm] => ADP [cytosol] + H+ [cytosol] + L-Lysine [cytosol] + Phosphate [cytosol]
   Genes: WP_056996491.1 and WP_056997148.1

99. L-lysine transport out via proton antiport (cytoplasm to periplasm) (LYSt3pp)
   L-Lysine [cytosol] + H+ [periplasm] => H+ [cytosol] + L-Lysine [periplasm]
   Genes: WP_056995973.1

100. L-lysine transport in via proton symport (periplasm) (LYSt2pp)
   H+ [periplasm] + L-Lysine [periplasm] => H+ [cytosol] + L-Lysine [cytosol]
   Genes: WP_054762930.1

101. Melibiose transport in via symport (periplasm) (MELIBt2pp)
   H+ [periplasm] + Melibiose [periplasm] => H+ [cytosol] + Melibiose [cytosol]
   Genes: WP_054762084.1

102. Melibiose transport in via antiport (periplasm) (MELIBt3ipp)
   Melibiose [cytosol] + H+ [periplasm] => H+ [cytosol] + Melibiose [periplasm]
   Genes: WP_056997503.1

Genes: WP_056996971.1, WP_054760971.1, WP_056996037.1, WP_056996487.1, WP_056997503.1, WP_056996491.1, WP_056997148.1, WP_056995973.1, WP_056997005.1, WP_056997086.1, WP_054759223.1, WP_056996890.1, WP_054759015.1, WP_054760030.1, WP_056997124.1, WP_054760264.1, WP_054760718.1, WP_054760983.1, WP_082620215.1, WP_056997179.1, WP_056996586.1, WP_056996621.1, WP_082620381.1, WP_056996404.1, WP_056996337.1, WP_082620396.1, WP_054759505.1, WP_054762930.1, WP_054762084.1, WP_056996397.1, WP_056995938.1, WP_056996591.1, WP_054761789.1, WP_054758825.1, WP_054760406.1, WP_056996618.1, WP_056996952.1